L-methionine biosynthesis via salvage pathway in Terriglobus roseus DSM 18391

Class: Amino-acid biosynthesis. Proteins placed by automatic annotation (unreviewed entries).

Sub-pathway: S-methyl-5-thio-alpha-D-ribose 1-phosphate from S-methyl-5'-thioadenosine (phosphorylase route)
Step 1 of 1: S-methyl-5'-thioadenosine phosphorylase (EC 2.4.2.28). Genes: mtnP (Terro_3777, I3ZL69)
  S-methyl-5'-thioadenosine + phosphate = 5-(methylsulfanyl)-alpha-D-ribose 1-phosphate + adenine [RHEA:11852]

Sub-pathway: L-methionine from S-methyl-5-thio-alpha-D-ribose 1-phosphate
Step 1 of 6: S-methyl-5-thioribose-1-phosphate isomerase (EC 5.3.1.23). Genes: mtnA (Terro_1545, I3ZF34)
  5-(methylsulfanyl)-alpha-D-ribose 1-phosphate = 5-(methylsulfanyl)-D-ribulose 1-phosphate [RHEA:19989]
